Organism: Homo sapiens
Modification: phosphorylation
Evidence: text mining, prediction, high-throughput screens or automatic expansion of pathway diagrams; not curated as such by hand; the effect may be indirect

Proteins and sites reported downstream:
1. [this protein]: Ser293 [REACH; PMID 29263907]; Ser295 [Sparser; PMID 33336150]; Ser314 [Sparser; PMID 33336150]

Upstream protein: PDHA1
Protein name: Pyruvate dehydrogenase E1 component subunit alpha, somatic form, mitochondrial